Biotin biosynthesis in Fretibacterium fastidiosum SGP1

Genome GCF_000210715.1 (Synergistota); 4 of 8 orthologous groups present.

- UbiE, Ubiquinone/menaquinone biosynthesis C-methylase UbiE/MenG (COG2226): SY1_RS02710 (WP_208872637.1, 201 aa), SY1_RS03135 (WP_015556153.1, 217 aa), SY1_RS08175 (WP_015556746.1, 263 aa), SY1_RS09770 (WP_208873635.1, 250 aa), SY1_RS10735 (WP_015557028.1, 162 aa)
- BioF, 7-keto-8-aminopelargonate synthetase (COG0156; EC 2.3.1.47): SY1_RS00095 (WP_015555777.1, 409 aa)
  6-carboxyhexanoyl-[ACP] + L-alanine + H(+) = (8S)-8-amino-7-oxononanoate + holo-[ACP] + CO2
- BioB, Biotin synthase (COG0502; EC 2.8.1.6): SY1_RS04605 (WP_208872852.1, 273 aa)
  (4R,5S)-dethiobiotin + (sulfur carrier)-SH + 2 reduced [2Fe-2S]-[ferredoxin] + 2 S-adenosyl-L-methionine = (sulfur carrier)-H + biotin + 2 5'-deoxyadenosine + 2 L-methionine + 2 oxidized [2Fe-2S]-[ferredoxin]
- BirA2, Biotin-protein ligase (COG0340; EC 6.3.4.15): SY1_RS11760 (WP_015557154.1, 331 aa)
  biotin + L-lysyl-[protein] + ATP = N(6)-biotinyl-L-lysyl-[protein] + AMP + diphosphate + H(+)
Not found in this genome: CypX (COG2124), BioW (COG1424), BioA (COG0161), BioD (COG0132)
